Zcchc9
Organism: Mus musculus (translated from human by orthology)
Evidence: text mining, prediction, high-throughput screens or automatic expansion of pathway diagrams; not curated as such by hand
Identifier: Q8R1J3
Protein name: Zinc finger CCHC domain-containing protein 9

Text-mined or predicted regulation:
- Transcription factors without a cited paper, each regulates transcription of Zcchc9: Ctcf, E2f4, Egr1, Ets1, Mitf, Stat1 [PAZAR, DoRothEA confidence D]